EMBL GEMs Streptococcus pantholopis TA 26: Membrane Metabolism
Organism: Streptococcus pantholopis TA 26
10 reactions and 1 gene.
The model file names no subsystems; reactions are grouped by the subsystem or pathway that their identifiers have in BiGG, VMH, KEGG or MetaCyc, so a group may be only a fragment of its pathway.

1. FASm220
   3 H+ + (S)-Methylmalonyl-CoA + 2 NADPH + Arachidic acid -> CO2 + CoA + H2O + 2 NADP+ + Methyl behenic acid  (cytosol)
   Genes: WP_067064458.1

2. FASm240
   3 H+ + (S)-Methylmalonyl-CoA + 2 NADPH + Methyl behenic acid -> CO2 + CoA + H2O + 2 NADP+ + Dimethyl lignoceric acid  (cytosol)
   Genes: WP_067064458.1

3. FASm260
   3 H+ + (S)-Methylmalonyl-CoA + 2 NADPH + Dimethyl lignoceric acid -> CO2 + CoA + H2O + 2 NADP+ + Tri-methyl hexacosanoate  (cytosol)
   Genes: WP_067064458.1

4. FASm280
   3 H+ + (S)-Methylmalonyl-CoA + 2 NADPH + Tri-methyl hexacosanoate -> CO2 + CoA + H2O + 2 NADP+ + Tetra-methyl octacosanoate  (cytosol)
   Genes: WP_067064458.1

5. PDIMAS
   2 H+ + 2 Tetra-methyl octacosanoate + Phthiocerol A -> 2 H2O + Phthiocerol dimycocerosate A (Mtb)  (cytosol)

6. ARACHTA
   Acyl carrier protein + Arachidyl coenzyme A <-> CoA + Eicosanoyl-ACP (n-C20:0)  (cytosol)

7. PREPTHS
   14 H+ + 2 Malonyl-CoA + 2 (S)-Methylmalonyl-CoA + 10 NADPH + Eicosanoyl-ACP (n-C20:0) -> 2 CO2 + 4 CoA + 5 H2O + 10 NADP+ + Phthiocerol precursor bound ACP  (cytosol)

8. PREPHACPH
   H2O + Phthiocerol precursor bound ACP -> Acyl carrier protein + H+ + Phthiocerol precursor  (cytosol)

9. PHTHDLS
   H+ + Phthiocerol precursor -> CO2 + Phthiodolone  (cytosol)

10. PHTHS
   S-Adenosyl-L-methionine + NADPH + Phthiodolone -> S-Adenosyl-L-homocysteine + NADP+ + Phthiocerol A  (cytosol)